Gut microbiome atlas model msp_0018: Purine metabolism
Organism: Eisenbergiella massiliensis (metagenomic species pangenome msp_0018)
76 reactions.
The model file names no subsystems; reactions are grouped by the subsystem or pathway that their identifiers have in BiGG, VMH, KEGG or MetaCyc, so a group may be only a fragment of its pathway.

1. ATP phosphohydrolase (protein-secreting) (rxn00062), EC 3.6.1.3, 3.6.1.5, 3.6.1.8, 3.6.1.15, 3.6.3.1, 3.6.3.2, 3.6.3.3, 3.6.3.4, 3.6.3.5, 3.6.3.6, 3.6.3.7, 3.6.3.8, 3.6.3.9, 3.6.3.10, 3.6.3.11, 3.6.3.12, 3.6.3.14, 3.6.3.15, 3.6.3.16, 3.6.3.17, 3.6.3.18, 3.6.3.19, 3.6.3.20, 3.6.3.21, 3.6.3.22, 3.6.3.23, 3.6.3.24, 3.6.3.25, 3.6.3.26, 3.6.3.27, 3.6.3.28, 3.6.3.29, 3.6.3.30, 3.6.3.31, 3.6.3.32, 3.6.3.33, 3.6.3.34, 3.6.3.35, 3.6.3.36, 3.6.3.37, 3.6.3.38, 3.6.3.39, 3.6.3.40, 3.6.3.41, 3.6.3.42, 3.6.3.43, 3.6.3.44, 3.6.3.46, 3.6.3.47, 3.6.3.48, 3.6.3.49, 3.6.3.50, 3.6.3.51, 3.6.3.52, 3.6.3.53, 3.6.4.1, 3.6.4.2, 3.6.4.3, 3.6.4.4, 3.6.4.5, 3.6.4.6, 3.6.4.7, 3.6.4.8, 3.6.4.9, 3.6.4.10, 3.6.4.11, 3.6.1.-
   H2O + ATP -> ADP + Phosphate + H+  (cytosol)

2. ATP pyrophosphohydrolase (rxn00063), EC 3.6.1.8
   H2O + ATP -> PPi + AMP  (cytosol)

3. ATP pyrophosphate-lyase (cyclizing) (rxn00065), EC 4.6.1.1
   ATP -> PPi + cAMP  (cytosol)

4. Adenosine 3',5'-phosphate 5'-nucleotidohydrolase (rxn00140), EC 3.1.4.17
   H2O + cAMP -> AMP  (cytosol)

5. ATP:AMP phosphotransferase (rxn00097), EC 2.7.4.3
   ATP + AMP <-> 2 ADP  (cytosol)

6. ATP:carbamate phosphotransferase (rxn00114), EC 2.7.2.2
   ATP + CO2 + NH3 <-> ADP + H+ + Carbamoylphosphate  (cytosol)

7. AMP phosphoribohydrolase (rxn00131), EC 3.2.2.4
   H2O + AMP <-> ribose-5-phosphate + Adenine  (cytosol)

8. AMP:pyrophosphate phosphoribosyltransferase (rxn00139), EC 2.4.2.7, 2.4.2.8
   PRPP + Adenine -> PPi + AMP  (cytosol)

9. Adenine aminohydrolase (rxn00926), EC 3.5.4.2
   H2O + H+ + Adenine -> NH3 + HYXN  (cytosol)

10. IMP:pyrophosphate phosphoribosyltransferase (rxn00836), EC 2.4.2.8
   PRPP + HYXN -> PPi + IMP  (cytosol)

11. Inosine 5'-monophosphate phosphohydrolase (rxn00831), EC 3.1.3.5, 3.1.3.5
   H2O + IMP -> Phosphate + H+ + Inosine  (cytosol)

12. Inosine ribohydrolase (rxn01299), EC 3.2.2.1, 3.2.2.2, 3.2.2.8
   H2O + Inosine <-> D-Ribose + HYXN  (cytosol)

13. Adenosine ribohydrolase (rxn00927), EC 3.2.2.1, 3.2.2.7, 3.2.2.8
   H2O + Adenosine <-> D-Ribose + Adenine  (cytosol)

14. Guanosine ribohydrolase (rxn01226), EC 3.2.2.1, 3.2.2.8
   H2O + Guanosine <-> D-Ribose + Guanine  (cytosol)

15. Xanthosine ribohydrolase (rxn01545), EC 3.2.2.1, 3.2.2.8
   H2O + Xanthosine <-> D-Ribose + XAN  (cytosol)

16. Xanthine:NAD+ oxidoreductase (rxn01297), EC 1.17.1.4, 1.1.1.204
   H2O + NAD + HYXN <-> NADH + H+ + XAN  (cytosol)

17. xanthine:NAD+ oxidoreductase (rxn01522), EC 1.17.1.4, 1.1.1.204
   H2O + NAD + XAN -> NADH + H+ + Urate  (cytosol)

18. XMP:pyrophosphate phosphoribosyltransferase (rxn01544), EC 2.4.2.22, 2.4.2.8
   PRPP + XAN -> PPi + XMP  (cytosol)

19. IMP:NAD+ oxidoreductase (rxn00834), EC 1.1.1.205
   H2O + NAD + IMP <-> NADH + H+ + XMP  (cytosol)

20. Xanthosine-5'-phosphate:ammonia ligase (AMP-forming) (rxn00916), EC 6.3.4.1, 6.3.5.2
   ATP + NH3 + XMP <-> PPi + AMP + H+ + GMP  (cytosol)

21. ATP:(d)GMP phosphotransferase (rxn00239), EC 2.7.4.8
   ATP + GMP <-> ADP + GDP  (cytosol)

22. Guanosine 5'-monophosphate phosphohydrolase (rxn00913), EC 3.1.3.5, 3.1.3.5
   H2O + GMP -> Phosphate + H+ + Guanosine  (cytosol)

23. guanosine:orthophosphate ribosyltransferase (rxn01548), EC 2.4.2.1, 2.4.2.15
   Phosphate + H+ + Guanosine <-> Guanine + Ribose 1-phosphate  (cytosol)

24. GMP:pyrophosphate phosphoribosyltransferase (rxn00915), EC 2.4.2.7, 2.4.2.8, 2.4.2.22
   PRPP + Guanine -> PPi + GMP  (cytosol)

25. Deoxyguanosine:orthophosphate ribosyltransferase (rxn01446), EC 2.4.2.1, 2.4.2.4
   Phosphate + H+ + Deoxyguanosine <-> Guanine + deoxyribose-1-phosphate  (cytosol)

26. Deoxyadenosine:orthophosphate ribosyltransferase (rxn01859), EC 2.4.2.1, 2.4.2.4
   Phosphate + H+ + Deoxyadenosine <-> Adenine + deoxyribose-1-phosphate  (cytosol)

27. Adenosine:orthophosphate ribosyltransferase (rxn01138), EC 2.4.2.1
   Phosphate + H+ + Adenosine <-> Adenine + Ribose 1-phosphate  (cytosol)

28. inosine:orthophosphate ribosyltransferase (rxn01358), EC 2.4.2.1, 2.4.2.15
   Phosphate + H+ + Inosine <-> HYXN + Ribose 1-phosphate  (cytosol)

29. Deoxyinosine:orthophosphate ribosyltransferase (rxn01985), EC 2.4.2.1, 2.4.2.4
   Phosphate + H+ + Deoxyinosine <-> HYXN + deoxyribose-1-phosphate  (cytosol)

30. Xanthosine:orthophosphate ribosyltransferase (rxn01649), EC 2.4.2.1
   Phosphate + H+ + Xanthosine <-> XAN + Ribose 1-phosphate  (cytosol)

31. Xanthosine-5'-phosphate:L-glutamine amido-ligase (AMP-forming) (rxn00917), EC 6.3.5.2
   H2O + ATP + L-Glutamine + XMP -> PPi + AMP + L-Glutamate + H+ + GMP  (cytosol)

32. Xanthosine 5'-phosphate phosphohydrolase (rxn01961), EC 3.1.3.5, 3.1.3.5
   H2O + XMP -> Phosphate + H+ + Xanthosine  (cytosol)

33. IMP 1,2-hydrolase (decyclizing) (rxn00832), EC 3.5.4.10
   H2O + IMP <-> FAICAR  (cytosol)

34. IMP:L-aspartate ligase (GDP-forming) (rxn00838), EC 6.3.4.4
   GTP + L-Aspartate + IMP <-> Phosphate + GDP + 2 H+ + Adenylosuccinate  (cytosol)

35. N6-(1,2-Dicarboxyethyl)AMP AMP-lyase (rxn00800), EC 4.3.2.2
   Adenylosuccinate <-> AMP + Fumarate  (cytosol)

36. 1-(5'-Phosphoribosyl)-5-amino-4-(N-succinocarboxamide)-imidazole (rxn03136), EC 4.3.2.2
   SAICAR <-> Fumarate + AICAR  (cytosol)

37. 10-Formyltetrahydrofolate:5'-phosphoribosyl-5-amino-4- (rxn03137), EC 2.1.2.3
   10-Formyltetrahydrofolate + AICAR -> Tetrahydrofolate + FAICAR  (cytosol)

38. Adenosine 5'-monophosphate phosphohydrolase (rxn00132), EC 3.1.3.5, 3.1.3.5
   H2O + AMP -> Phosphate + H+ + Adenosine  (cytosol)

39. ATP:adenosine 5'-phosphotransferase (rxn00134), EC 2.7.1.20, 2.7.1.74
   ATP + Adenosine -> ADP + AMP  (cytosol)

40. Adenosine aminohydrolase (rxn01137), EC 3.5.4.4
   H2O + H+ + Adenosine -> NH3 + Inosine  (cytosol)

41. P1,P4-Bis(5'-adenosyl) tetraphosphate nucleotidohydrolase (rxn00133), EC 3.6.1.17
   H2O + AppppA -> ATP + AMP  (cytosol)

42. Guanosine 5'-triphosphate pyrophosphohydrolase (rxn00301), EC 3.6.1.8, 3.6.1.19
   H2O + GTP -> PPi + GMP  (cytosol)

43. ATP:GTP 3'-pyrophosphotransferase (rxn00303), EC 2.7.6.5
   ATP + GTP -> AMP + Guanosine 5'-triphosphate,3'-diphosphate  (cytosol)

44. Guanosine 3'-diphosphate 5'-triphosphate 5'-phosphohydrolase (rxn02449), EC 3.6.1.11, 3.6.1.40
   H2O + Guanosine 5'-triphosphate,3'-diphosphate -> Phosphate + H+ + Guanosine 3',5'-bis(diphosphate)  (cytosol)

45. GTP:pyruvate O2-phosphotransferase (rxn00304), EC 2.7.1.40
   GDP + Phosphoenolpyruvate -> Pyruvate + GTP  (cytosol)

46. GTP pyrophosphate-lyase (cyclizing) (rxn00307), EC 4.6.1.1, 4.6.1.2
   GTP -> PPi + cGMP  (cytosol)

47. Inosine 5'-triphosphate pyrophosphohydrolase (rxn00514), EC 3.6.1.8, 3.6.1.19
   H2O + ITP -> PPi + IMP  (cytosol)

48. (-)-Ureidoglycolate urea-lyase (rxn00562), EC 4.3.2.3
   Ureidoglycolate -> Glyoxalate + Urea  (cytosol)

49. ADPribose ribophosphohydrolase (rxn00775), EC 3.6.1.13
   H2O + ADPribose -> AMP + ribose-5-phosphate  (cytosol)

50. 5-Phosphoribosylamine:pyrophosphate phosphoribosyltransferase (rxn00790), EC 2.4.2.14
   H2O + L-Glutamine + PRPP -> PPi + L-Glutamate + 5-Phosphoribosylamine  (cytosol)

51. 5-Phospho-D-ribosylamine:glycine ligase (ADP-forming) (rxn02895), EC 6.3.4.13
   ATP + Glycine + 5-Phosphoribosylamine -> ADP + Phosphate + H+ + GAR  (cytosol)

52. 10-Formyltetrahydrofolate:5'-phosphoribosylglycinamide (rxn03004), EC 2.1.2.2
   10-Formyltetrahydrofolate + GAR -> H+ + Tetrahydrofolate + N-Formyl-GAR  (cytosol)

53. 5'-Phosphoribosylformylglycinamide:L-glutamine amido-ligase (rxn03084), EC 6.3.5.3
   H2O + ATP + L-Glutamine + N-Formyl-GAR -> ADP + Phosphate + L-Glutamate + H+ + 5'-Phosphoribosylformylglycinamidine  (cytosol)

54. 2-(Formamido)-N1-(5-phosphoribosyl)acetamidine cyclo-ligase (rxn02937), EC 6.3.3.1
   ATP + 5'-Phosphoribosylformylglycinamidine <-> ADP + Phosphate + H+ + AIR  (cytosol)

55. P1,P4-Bis(5'-nucleosyl)-tetraphosphate nucleotidohydrolase (rxn00918), EC 3.6.1.17
   H2O + GppppG -> GTP + GMP  (cytosol)

56. Deoxyadenosine aminohydrolase (rxn01858), EC 3.5.4.4
   H2O + H+ + Deoxyadenosine -> NH3 + Deoxyinosine  (cytosol)

57. P1,P4-Bis(5'-nucleosyl)-tetraphosphate nucleotidohydrolase (rxn02020), EC 3.6.1.17
   H2O + XppppX -> XMP + XTP  (cytosol)

58. XTP pyrophosphohydrolase (rxn01962), EC 3.6.1.19
   H2O + XTP -> PPi + XMP  (cytosol)

59. 2'-Deoxyinosine-5'-triphosphate pyrophosphohydrolase (rxn02518), EC 3.6.1.19
   H2O + dITP -> PPi + dIMP  (cytosol)

60. 2',3'-Cyclic AMP 3'-nucleotidohydrolase (rxn02521), EC 3.1.4.16
   H2O + 2',3'-Cyclic AMP -> 3'-AMP  (cytosol)

61. 3'-Adenosine monophosphate phosphohydrolase (rxn01139), EC 3.1.3.6
   H2O + 3'-AMP -> Phosphate + H+ + Adenosine  (cytosol)

62. 1-(5'-Phosphoribosyl)-5-amino-4-imidazolecarboxamide:pyrophosphate (rxn03039), EC 2.4.2.7
   PRPP + 5-Amino-4-imidazolecarboxyamide -> PPi + AICAR  (cytosol)

63. 1-(5-Phosphoribosyl)-5-amino-4-carboxyimidazole:L-aspartate ligase (rxn03147), EC 6.3.2.6
   ATP + L-Aspartate + 5'-Phosphoribosyl-4-carboxy-5-aminoimidazole -> ADP + Phosphate + 2 H+ + SAICAR  (cytosol)

64. 2',3'-Cyclic GMP 3'-nucleotidohydrolase (rxn03483), EC 3.1.4.16
   H2O + 2',3'-Cyclic GMP -> Gp  (cytosol)

65. Guanosine 3'-phosphate phosphohydrolase (rxn01549), EC 3.1.3.6
   H2O + Gp -> Phosphate + H+ + Guanosine  (cytosol)

66. 5-carboxyamino-1-(5-phospho-D-ribosyl)imidazole carboxymutase (rxn05115), EC 5.4.99.18
   5'-Phosphoribosyl-4-carboxy-5-aminoimidazole -> H+ + 5-phosphoribosyl-5-carboxyaminoimidazole  (cytosol)

67. Ribonucleotide reductase: GDP (rxn05233), EC 1.17.4.1
   GDP + trdrd -> H2O + dGDP + trdox  (cytosol)

68. dATP:pyruvate O2-phosphotransferase (rxn01354), EC 2.7.1.40
   Phosphoenolpyruvate + dGDP -> Pyruvate + dGTP  (cytosol)

69. 2'-Deoxyguanosine 5'-triphosphate pyrophosphohydrolase (rxn01351), EC 3.6.1.19
   H2O + dGTP -> PPi + dGMP  (cytosol)

70. 2'-Deoxyguanosine 5'-monophosphate phosphohydrolase (rxn01445), EC 3.1.3.5, 3.1.3.5
   H2O + dGMP -> Phosphate + H+ + Deoxyguanosine  (cytosol)

71. dGTP triphosphohydrolase (rxn01352), EC 3.1.5.1
   H+ + Deoxyguanosine + Triphosphate -> H2O + dGTP  (cytosol)

72. ATP:(d)GMP phosphotransferase (rxn01509), EC 2.7.4.12, 2.7.4.8
   ATP + dGMP <-> ADP + dGDP  (cytosol)

73. Ribonucleotide reductase: GTP (rxn05234), EC 1.17.4.2
   GTP + trdrd -> H2O + dGTP + trdox  (cytosol)

74. 3'-Phosphoadenylylsulfate nucleotidohydrolase (rxn00359), EC 3.6.1.9, 3.6.2.2
   H2O + 3-phosphoadenylylsulfate -> Adenosine 3-5-bisphosphate + Sulfate + H+  (cytosol)

75. ATP:sulfate adenylyltransferase (rxn00379), EC 2.7.7.4
   ATP + Sulfate + H+ -> PPi + APS  (cytosol)

76. ATP:adenylylsulfate 3'-phosphotransferase (rxn00361), EC 2.7.1.25
   ATP + APS -> ADP + 3-phosphoadenylylsulfate  (cytosol)